# Degradation of flavonoids - Fulvitalea axinellae
KEGG pathway fax00946
Organism: Fulvitalea axinellae (Prokaryotes > Bacteria > Bacteroidota > Fulvitalea)
Genes are placed on KEGG's reference pathway by orthology. The organism may not use every step.
Class: Metabolism > Biosynthesis of other secondary metabolites

Flavonoids are polyphenolic compounds with the C6-C3-C6 skeleton structure. Natural flavonoids, including their O-glycoside and C-glycoside forms, are synthesized as plant secondary metabolites and thus ubiquitously found in foods of plant origin. Because of the potential health benefits of dietary flavonoids, there has been much interest in characterizing the involvement of gut microbiome and identifying key metabolites and their interactions. For example, equol metabolized from soy products is known to have estrogenic activity.

## Reactions
* Daidzin => Daidzein. Daidzin + H2O <=> Daidzein + beta-D-Glucose (R13051, EC 3.2.1.21). Catalysed by beta-glucosidase: FUAX_05980, xloA (FUAX_06730), FUAX_07290, FUAX_15580, FUAX_19780, FUAX_25880, bglX (FUAX_40640).
* Genistin => Genistein. Genistin + H2O <=> Genistein + beta-D-Glucose (R13052, EC 3.2.1.21). Catalysed by beta-glucosidase: FUAX_05980, xloA, FUAX_07290, FUAX_15580, FUAX_19780, FUAX_25880, bglX.
* Rutin => Isoquercitrin. Rutin + H2O <=> Isoquercitrin + beta-L-Rhamnose (R13063, EC 3.2.1.40). Catalysed by alpha-L-rhamnosidase: FUAX_17560.
* Isoquercitrin => Quercetin. Isoquercitrin + H2O <=> Quercetin + beta-D-Glucose (R13065, EC 3.2.1.21). Catalysed by beta-glucosidase: FUAX_05980, xloA, FUAX_07290, FUAX_15580, FUAX_19780, FUAX_25880, bglX.
* Naringin => Naringenin 7-O-beta-D-glucoside. Naringin + H2O <=> Naringenin 7-O-beta-D-glucoside + beta-L-Rhamnose (R13064, EC 3.2.1.40). Catalysed by alpha-L-rhamnosidase: FUAX_17560.
* Naringenin 7-O-beta-D-glucoside => Naringenin. Naringenin 7-O-beta-D-glucoside + H2O <=> Naringenin + beta-D-Glucose (R13081, EC 3.2.1.21). Catalysed by beta-glucosidase: FUAX_05980, xloA, FUAX_07290, FUAX_15580, FUAX_19780, FUAX_25880, bglX.
